# Hmgn5b
Organism: Rattus norvegicus (translated from human by orthology)
Identifier: A0A8I5ZU29

Regulation collected from pathway and interaction resources:
Signalling regulators without a cited paper, each acts on Hmgn5b: Aurkb, Cdk1, Cdk2 [HPRD, PhosphoSite, iPTMnet, phosphoELM]
E2f4 regulates transcription of Hmgn5b [HTRIdb; PMID 17531812]